Organism: Streptomyces hawaiiensis. Proteins placed by automatic annotation (unreviewed entries).

Sub-pathway: UDP from UMP (UMPK route)
Step 1 of 1: UMP kinase (EC 2.7.4.22). Genes: pyrH (CEB94_29525, A0A6G5RL67)
  UMP + ATP = UDP + ADP [RHEA:24400]

Sub-pathway: CTP from UDP
Step 2 of 2: CTP synthase (glutamine hydrolyzing) (EC 6.3.4.2). Genes: pyrG (CEB94_09375, A0A6G5RB36)
  UTP + L-glutamine + ATP + H2O = CTP + L-glutamate + ADP + phosphate + 2 H(+) [RHEA:26426]
  UTP + NH4(+) + ATP = CTP + ADP + phosphate + 2 H(+) [RHEA:16597]
  L-glutamine + H2O = L-glutamate + NH4(+) [RHEA:15889]

Pathway: CTP biosynthesis via de novo pathway (pyrimidine metabolism) in Streptomyces hawaiiensis.
